Purine salvage in Candidatus Cloacimonas acidaminovorans Evry

Genome GCF_000146065.2 (Other_Bacteria); 2 of 5 orthologous groups present.

- XapA, Purine nucleoside phosphorylase (COG0005; EC 2.4.2.1): CLOAM_RS01925 (WP_015424169.1, 277 aa)
- HptA, Hypoxanthine-guanine phosphoribosyltransferase (COG0634; EC 2.4.2.8): CLOAM_RS03980 (WP_015424571.1, 182 aa)
Not found in this genome: DeoD (COG0813), Apt (COG0503), Hpt1 (COG2236)
